A KEGG organism pathway
Organism: Rhododendron vialii (Eukaryotes > Plants > Eudicots > Heath family) (part 2 of 2)
Projected from a reference pathway through KEGG orthologs, so not all of it need apply to this organism.

[Genes]
* 131305900: 5S ribosomal RNA [K01981]
* 131305901: 5S ribosomal RNA [K01981]
* 131305902: 5S ribosomal RNA [K01981]
* 131305903: 5S ribosomal RNA [K01981]
* 131305904: 5S ribosomal RNA [K01981]
* 131305905: 5S ribosomal RNA [K01981]
* 131305906: 5S ribosomal RNA [K01981]
* 131305907: 5S ribosomal RNA [K01981]
* 131305908: 5S ribosomal RNA [K01981]
* 131305909: 5S ribosomal RNA [K01981]
* 131305910: 5S ribosomal RNA [K01981]
* 131305911: 5S ribosomal RNA [K01981]
* 131305912: 5S ribosomal RNA [K01981]
* 131305913: 5S ribosomal RNA [K01981]
* 131305914: 5S ribosomal RNA [K01981]
* 131305915: 5S ribosomal RNA [K01981]
* 131305916: 5S ribosomal RNA [K01981]
* 131305917: 5S ribosomal RNA [K01981]
* 131305918: 5S ribosomal RNA [K01981]
* 131305919: 5S ribosomal RNA [K01981]
* 131305920: 5S ribosomal RNA [K01981]
* 131305921: 5S ribosomal RNA [K01981]
* 131305922: 5S ribosomal RNA [K01981]
* 131305923: 5S ribosomal RNA [K01981]
* 131305924: 5S ribosomal RNA [K01981]
* 131305925: 5S ribosomal RNA [K01981]
* 131305926: 5S ribosomal RNA [K01981]
* 131305927: 5S ribosomal RNA [K01981]
* 131305928: 5S ribosomal RNA [K01981]
* 131305929: 5S ribosomal RNA [K01981]
* 131305930: 5S ribosomal RNA [K01981]
* 131305931: 5S ribosomal RNA [K01981]
* 131305932: 5S ribosomal RNA [K01981]
* 131305933: 5S ribosomal RNA [K01981]
* 131305934: 5S ribosomal RNA [K01981]
* 131305935: 5S ribosomal RNA [K01981]
* 131305936: 5S ribosomal RNA [K01981]
* 131305937: 5S ribosomal RNA [K01981]
* 131305938: 5S ribosomal RNA [K01981]
* 131305939: 5S ribosomal RNA [K01981]
* 131305940: 5S ribosomal RNA [K01981]
* 131305941: 5S ribosomal RNA [K01981]
* 131305942: 5S ribosomal RNA [K01981]
* 131305943: 5S ribosomal RNA [K01981]
* 131305944: 5S ribosomal RNA [K01981]
* 131305945: 5S ribosomal RNA [K01981]
* 131305946: 5S ribosomal RNA [K01981]
* 131305947: 5S ribosomal RNA [K01981]
* 131305948: 5S ribosomal RNA [K01981]
* 131305949: 5S ribosomal RNA [K01981]
* 131305950: 5S ribosomal RNA [K01981]
* 131305951: 5S ribosomal RNA [K01981]
* 131305952: 5S ribosomal RNA [K01981]
* 131305953: 5S ribosomal RNA [K01981]
* 131305954: 5S ribosomal RNA [K01981]
* 131305955: 5S ribosomal RNA [K01981]
* 131305956: 5S ribosomal RNA [K01981]
* 131305957: 5S ribosomal RNA [K01981]
* 131305958: 5S ribosomal RNA [K01981]
* 131305959: 5S ribosomal RNA [K01981]
* 131305960: 5S ribosomal RNA [K01981]
* 131305961: 5S ribosomal RNA [K01981]
* 131305962: 5S ribosomal RNA [K01981]
* 131305963: 5S ribosomal RNA [K01981]
* 131305964: 5S ribosomal RNA [K01981]
* 131305965: 5S ribosomal RNA [K01981]
* 131305966: 5S ribosomal RNA [K01981]
* 131305967: 5S ribosomal RNA [K01981]
* 131305968: 5S ribosomal RNA [K01981]
* 131305969: 5S ribosomal RNA [K01981]
* 131305970: 5S ribosomal RNA [K01981]
* 131305971: 5S ribosomal RNA [K01981]
* 131305972: 5S ribosomal RNA [K01981]
* 131305973: 5S ribosomal RNA [K01981]
* 131305974: 5S ribosomal RNA [K01981]
* 131305975: 5S ribosomal RNA [K01981]
* 131305976: 5S ribosomal RNA [K01981]
* 131305977: 5S ribosomal RNA [K01981]
* 131305978: 5S ribosomal RNA [K01981]
* 131305979: 5S ribosomal RNA [K01981]
* 131305980: 5S ribosomal RNA [K01981]
* 131305981: 5S ribosomal RNA [K01981]
* 131305982: 5S ribosomal RNA [K01981]
* 131305983: 5S ribosomal RNA [K01981]
* 131305984: 5S ribosomal RNA [K01981]
* 131305985: 5S ribosomal RNA [K01981]
* 131305986: 5S ribosomal RNA [K01981]
* 131305987: 5S ribosomal RNA [K01981]
* 131305988: 5S ribosomal RNA [K01981]
* 131305989: 5S ribosomal RNA [K01981]
* 131305990: 5S ribosomal RNA [K01981]
* 131305991: 5S ribosomal RNA [K01981]
* 131305992: 5S ribosomal RNA [K01981]
* 131305993: 5S ribosomal RNA [K01981]
* 131305994: 5S ribosomal RNA [K01981]
* 131305995: 5S ribosomal RNA [K01981]
* 131305996: 5S ribosomal RNA [K01981]
* 131305997: 5S ribosomal RNA [K01981]
* 131305998: 5S ribosomal RNA [K01981]
* 131305999: 5S ribosomal RNA [K01981]
* 131306000: 5S ribosomal RNA [K01981]
* 131306001: 5S ribosomal RNA [K01981]
* 131306002: 5S ribosomal RNA [K01981]
* 131306003: 5S ribosomal RNA [K01981]
* 131306004: 5S ribosomal RNA [K01981]
* 131306005: 5S ribosomal RNA [K01981]
* 131306006: 5S ribosomal RNA [K01981]
* 131306007: 5S ribosomal RNA [K01981]
* 131306008: 5S ribosomal RNA [K01981]
* 131306009: 5S ribosomal RNA [K01981]
* 131306010: 5S ribosomal RNA [K01981]
* 131306011: 5S ribosomal RNA [K01981]
* 131306012: 5S ribosomal RNA [K01981]
* 131306013: 5S ribosomal RNA [K01981]
* 131306014: 5S ribosomal RNA [K01981]
* 131306015: 5S ribosomal RNA [K01981]
* 131306016: 5S ribosomal RNA [K01981]
* 131306017: 5S ribosomal RNA [K01981]
* 131306018: 5S ribosomal RNA [K01981]
* 131306019: 5S ribosomal RNA [K01981]
* 131306021: 5S ribosomal RNA [K01981]
* 131306022: 5S ribosomal RNA [K01981]
* 131306023: 5S ribosomal RNA [K01981]
* 131306024: 5S ribosomal RNA [K01981]
* 131306025: 5S ribosomal RNA [K01981]
* 131306026: 5S ribosomal RNA [K01981]
* 131306027: 5S ribosomal RNA [K01981]
* 131306028: 5S ribosomal RNA [K01981]
* 131306029: 5S ribosomal RNA [K01981]
* 131306030: 5S ribosomal RNA [K01981]
* 131306032: 5S ribosomal RNA [K01981]
* 131306033: 5S ribosomal RNA [K01981]
* 131306034: 5S ribosomal RNA [K01981]
* 131306035: 5S ribosomal RNA [K01981]
* 131306036: 5S ribosomal RNA [K01981]
* 131306037: 5S ribosomal RNA [K01981]
* 131306038: 5S ribosomal RNA [K01981]
* 131306039: 5S ribosomal RNA [K01981]
* 131306040: 5S ribosomal RNA [K01981]
* 131306041: 5S ribosomal RNA [K01981]
* 131306042: 5S ribosomal RNA [K01981]
* 131306043: 5S ribosomal RNA [K01981]
* 131306044: 5S ribosomal RNA [K01981]
* 131306045: 5S ribosomal RNA [K01981]
* 131306046: 5S ribosomal RNA [K01981]
* 131306048: 5S ribosomal RNA [K01981]
* 131306049: 5S ribosomal RNA [K01981]
* 131306050: 5S ribosomal RNA [K01981]
* 131306051: 5S ribosomal RNA [K01981]
* 131306052: 5S ribosomal RNA [K01981]
* 131306053: 5S ribosomal RNA [K01981]
* 131306054: 5S ribosomal RNA [K01981]
* 131306055: 5S ribosomal RNA [K01981]
* 131306056: 5S ribosomal RNA [K01981]
* 131306057: 5S ribosomal RNA [K01981]
* 131306058: 5S ribosomal RNA [K01981]
* 131306059: 5S ribosomal RNA [K01981]
* 131306060: 5S ribosomal RNA [K01981]
* 131306061: 5S ribosomal RNA [K01981]
* 131306062: 5S ribosomal RNA [K01981]
* 131306063: 5S ribosomal RNA [K01981]
* 131306064: 5S ribosomal RNA [K01981]
* 131306065: 5S ribosomal RNA [K01981]
* 131306066: 5S ribosomal RNA [K01981]
* 131306067: 5S ribosomal RNA [K01981]
* 131306068: 5S ribosomal RNA [K01981]
* 131306069: 5S ribosomal RNA [K01981]
* 131306070: 5S ribosomal RNA [K01981]
* 131306071: 5S ribosomal RNA [K01981]
* 131306072: 5S ribosomal RNA [K01981]
* 131306074: 5S ribosomal RNA [K01981]
* 131306075: 5S ribosomal RNA [K01981]
* 131306076: 5S ribosomal RNA [K01981]
* 131306077: 5S ribosomal RNA [K01981]
* 131306078: 5S ribosomal RNA [K01981]
* 131306079: 5S ribosomal RNA [K01981]
* 131306080: 5S ribosomal RNA [K01981]
* 131306081: 5S ribosomal RNA [K01981]
* 131306082: 5S ribosomal RNA [K01981]
* 131306083: 5S ribosomal RNA [K01981]
* 131306084: 5S ribosomal RNA [K01981]
* 131306085: 5S ribosomal RNA [K01981]
* 131306086: 5S ribosomal RNA [K01981]
* 131306087: 5S ribosomal RNA [K01981]
* 131306088: 5S ribosomal RNA [K01981]
* 131306090: 5S ribosomal RNA [K01981]
* 131306091: 5S ribosomal RNA [K01981]
* 131306092: 5S ribosomal RNA [K01981]
* 131306093: 5S ribosomal RNA [K01981]
* 131306094: 5S ribosomal RNA [K01981]
* 131306095: 5S ribosomal RNA [K01981]
* 131306096: 5S ribosomal RNA [K01981]
* 131306097: 5S ribosomal RNA [K01981]
* 131306098: 5S ribosomal RNA [K01981]
* 131306099: 5S ribosomal RNA [K01981]
* 131306100: 5S ribosomal RNA [K01981]
* 131306101: 5S ribosomal RNA [K01981]
* 131306102: 5S ribosomal RNA [K01981]
* 131306103: 5S ribosomal RNA [K01981]
* 131306104: 5S ribosomal RNA [K01981]
* 131306106: 5S ribosomal RNA [K01981]
* 131306107: 5S ribosomal RNA [K01981]
* 131306108: 5S ribosomal RNA [K01981]
* 131306109: 5S ribosomal RNA [K01981]
* 131306110: 5S ribosomal RNA [K01981]
* 131306111: 5S ribosomal RNA [K01981]
* 131306112: 5S ribosomal RNA [K01981]
* 131306113: 5S ribosomal RNA [K01981]
* 131306114: 5S ribosomal RNA [K01981]
* 131306115: 5S ribosomal RNA [K01981]
* 131306116: 5S ribosomal RNA [K01981]
* 131306117: 5S ribosomal RNA [K01981]
* 131306118: 5S ribosomal RNA [K01981]
* 131306119: 5S ribosomal RNA [K01981]
* 131306120: 5S ribosomal RNA [K01981]
* 131306121: 5S ribosomal RNA [K01981]
* 131306122: 5S ribosomal RNA [K01981]
* 131306123: 5S ribosomal RNA [K01981]
* 131306124: 5S ribosomal RNA [K01981]
* 131306125: 5S ribosomal RNA [K01981]
* 131306127: 5S ribosomal RNA [K01981]
* 131306128: 5S ribosomal RNA [K01981]
* 131306129: 5S ribosomal RNA [K01981]
* 131306130: 5S ribosomal RNA [K01981]
* 131306131: 5S ribosomal RNA [K01981]
* 131306132: 5S ribosomal RNA [K01981]
* 131306133: 5S ribosomal RNA [K01981]
* 131306134: 5S ribosomal RNA [K01981]
* 131306135: 5S ribosomal RNA [K01981]
* 131306136: 5S ribosomal RNA [K01981]
* 131306137: 5S ribosomal RNA [K01981]
* 131306138: 5S ribosomal RNA [K01981]
* 131306139: 5S ribosomal RNA [K01981]
* 131306140: 5S ribosomal RNA [K01981]
* 131306141: 5S ribosomal RNA [K01981]
* 131306143: 5S ribosomal RNA [K01981]
* 131306144: 5S ribosomal RNA [K01981]
* 131306145: 5S ribosomal RNA [K01981]
* 131306146: 5S ribosomal RNA [K01981]
* 131306147: 5S ribosomal RNA [K01981]
* 131306148: 5S ribosomal RNA [K01981]
* 131306149: 5S ribosomal RNA [K01981]
* 131306150: 5S ribosomal RNA [K01981]
* 131306151: 5S ribosomal RNA [K01981]
* 131306152: 5S ribosomal RNA [K01981]
* 131306153: 5S ribosomal RNA [K01981]
* 131306154: 5S ribosomal RNA [K01981]
* 131306155: 5S ribosomal RNA [K01981]
* 131306156: 5S ribosomal RNA [K01981]
* 131306157: 5S ribosomal RNA [K01981]
* 131306159: 5S ribosomal RNA [K01981]
* 131306160: 5S ribosomal RNA [K01981]
* 131306161: 5S ribosomal RNA [K01981]
* 131306162: 5S ribosomal RNA [K01981]
* 131306163: 5S ribosomal RNA [K01981]
* 131306164: 5S ribosomal RNA [K01981]
* 131306165: 5S ribosomal RNA [K01981]
* 131306166: 5S ribosomal RNA [K01981]
* 131306167: 5S ribosomal RNA [K01981]
* 131306168: 5S ribosomal RNA [K01981]
* 131306169: 5S ribosomal RNA [K01981]
* 131306170: 5S ribosomal RNA [K01981]
* 131306171: 5S ribosomal RNA [K01981]
* 131306172: 5S ribosomal RNA [K01981]
* 131306173: 5S ribosomal RNA [K01981]
* 131306175: 5S ribosomal RNA [K01981]
* 131306176: 5S ribosomal RNA [K01981]
* 131306177: 5S ribosomal RNA [K01981]
* 131306178: 5S ribosomal RNA [K01981]
* 131306179: 5S ribosomal RNA [K01981]
* 131306180: 5S ribosomal RNA [K01981]
* 131306181: 5S ribosomal RNA [K01981]
* 131306182: 5S ribosomal RNA [K01981]
* 131306183: 5S ribosomal RNA [K01981]
* 131306184: 5S ribosomal RNA [K01981]
* 131306185: 5S ribosomal RNA [K01981]
* 131306186: 5S ribosomal RNA [K01981]
* 131306187: 5S ribosomal RNA [K01981]
* 131306188: 5S ribosomal RNA [K01981]
* 131306189: 5S ribosomal RNA [K01981]
* 131306190: 5S ribosomal RNA [K01981]
* 131306191: 5S ribosomal RNA [K01981]
* 131306192: 5S ribosomal RNA [K01981]
* 131306193: 5S ribosomal RNA [K01981]
* 131306194: 5S ribosomal RNA [K01981]
* 131306195: 5S ribosomal RNA [K01981]
* 131306196: 5S ribosomal RNA [K01981]
* 131306197: 5S ribosomal RNA [K01981]
* 131306198: 5S ribosomal RNA [K01981]
* 131306199: 5S ribosomal RNA [K01981]
* 131306200: 5S ribosomal RNA [K01981]
* 131306201: 5S ribosomal RNA [K01981]
* 131306202: 5S ribosomal RNA [K01981]
* 131306203: 5S ribosomal RNA [K01981]
* 131306204: 5S ribosomal RNA [K01981]
* 131306205: 5S ribosomal RNA [K01981]
* 131306206: 5S ribosomal RNA [K01981]
* 131306207: 5S ribosomal RNA [K01981]
* 131306208: 5S ribosomal RNA [K01981]
* 131306209: 5S ribosomal RNA [K01981]
* 131306210: 5S ribosomal RNA [K01981]
* 131306211: 5S ribosomal RNA [K01981]
* 131306212: 5S ribosomal RNA [K01981]
* 131306213: 5S ribosomal RNA [K01981]
* 131306214: 5S ribosomal RNA [K01981]
* 131306216: 5S ribosomal RNA [K01981]
* 131306217: 5S ribosomal RNA [K01981]
* 131306218: 5S ribosomal RNA [K01981]
* 131306219: 5S ribosomal RNA [K01981]
* 131306220: 5S ribosomal RNA [K01981]
* 131306221: 5S ribosomal RNA [K01981]
* 131306222: 5S ribosomal RNA [K01981]
* 131306223: 5S ribosomal RNA [K01981]
* 131306224: 5S ribosomal RNA [K01981]
* 131306225: 5S ribosomal RNA [K01981]
* 131306226: 5S ribosomal RNA [K01981]
* 131306227: 5S ribosomal RNA [K01981]
* 131306228: 5S ribosomal RNA [K01981]
* 131306229: 5S ribosomal RNA [K01981]
* 131306230: 5S ribosomal RNA [K01981]
* 131306232: 5S ribosomal RNA [K01981]
* 131306233: 5S ribosomal RNA [K01981]
* 131306234: 5S ribosomal RNA [K01981]
* 131306235: 5S ribosomal RNA [K01981]
* 131306236: 5S ribosomal RNA [K01981]
* 131306238: 5S ribosomal RNA [K01981]
* 131306239: 5S ribosomal RNA [K01981]
* 131306240: 5S ribosomal RNA [K01981]
* 131306241: 5S ribosomal RNA [K01981]
* 131306242: 5S ribosomal RNA [K01981]
* 131306243: 5S ribosomal RNA [K01981]
* 131306244: 5S ribosomal RNA [K01981]
* 131306245: 5S ribosomal RNA [K01981]
* 131306246: 5S ribosomal RNA [K01981]
* 131306247: 5S ribosomal RNA [K01981]
* 131306249: 5S ribosomal RNA [K01981]
* 131306250: 5S ribosomal RNA [K01981]
* 131306251: 5S ribosomal RNA [K01981]
* 131306252: 5S ribosomal RNA [K01981]
* 131306253: 5S ribosomal RNA [K01981]
* 131306254: 5S ribosomal RNA [K01981]
* 131306255: 5S ribosomal RNA [K01981]
* 131306256: 5S ribosomal RNA [K01981]
* 131306257: 5S ribosomal RNA [K01981]
* 131306258: 5S ribosomal RNA [K01981]
* 131306259: 5S ribosomal RNA [K01981]
* 131306260: 5S ribosomal RNA [K01981]
* 131306261: 5S ribosomal RNA [K01981]
* 131306262: 5S ribosomal RNA [K01981]
* 131306263: 5S ribosomal RNA [K01981]
* 131306265: 5S ribosomal RNA [K01981]
* 131306266: 5S ribosomal RNA [K01981]
* 131306267: 5S ribosomal RNA [K01981]
* 131306268: 5S ribosomal RNA [K01981]
* 131306269: 5S ribosomal RNA [K01981]
* 131306270: 5S ribosomal RNA [K01981]
* 131306271: 5S ribosomal RNA [K01981]
* 131306272: 5S ribosomal RNA [K01981]
* 131306273: 5S ribosomal RNA [K01981]
* 131306274: 5S ribosomal RNA [K01981]
* 131306275: 5S ribosomal RNA [K01981]
* 131306276: 5S ribosomal RNA [K01981]
* 131306277: 5S ribosomal RNA [K01981]
* 131306278: 5S ribosomal RNA [K01981]
* 131306279: 5S ribosomal RNA [K01981]
* 131306280: 5S ribosomal RNA [K01981]
* 131306281: 5S ribosomal RNA [K01981]
* 131302135: 5.8S ribosomal RNA [K01986]
* 131308933: 5.8S ribosomal RNA [K01986]
* 131308934: 5.8S ribosomal RNA [K01986]
* 131308935: 5.8S ribosomal RNA [K01986]
* 131308936: 5.8S ribosomal RNA [K01986]
* 131308937: 5.8S ribosomal RNA [K01986]
* 131308938: 5.8S ribosomal RNA [K01986]
* 131308939: 5.8S ribosomal RNA [K01986]
* 131308940: 5.8S ribosomal RNA [K01986]
* 131308941: 5.8S ribosomal RNA [K01986]
* 131308943: 5.8S ribosomal RNA [K01986]
* 131308944: 5.8S ribosomal RNA [K01986]
* 131308945: 5.8S ribosomal RNA [K01986]
* 131308946: 5.8S ribosomal RNA [K01986]
* 131308947: 5.8S ribosomal RNA [K01986]
* 131308948: 5.8S ribosomal RNA [K01986]
* 131308949: 5.8S ribosomal RNA [K01986]
* 131308950: 5.8S ribosomal RNA [K01986]
* 131308951: 5.8S ribosomal RNA [K01986]
* 131308952: 5.8S ribosomal RNA [K01986]
* 131308954: 5.8S ribosomal RNA [K01986]
* 131308955: 5.8S ribosomal RNA [K01986]
* 131308956: 5.8S ribosomal RNA [K01986]
* 131308957: 5.8S ribosomal RNA [K01986]
* 131308958: 5.8S ribosomal RNA [K01986]
* 131308959: 5.8S ribosomal RNA [K01986]
* 131308960: 5.8S ribosomal RNA [K01986]
* 131308961: 5.8S ribosomal RNA [K01986]
* 131308962: 5.8S ribosomal RNA [K01986]
* 131308963: 5.8S ribosomal RNA [K01986]
* 131308965: 5.8S ribosomal RNA [K01986]
* 131308966: 5.8S ribosomal RNA [K01986]
* 131308967: 5.8S ribosomal RNA [K01986]
* 131308968: 5.8S ribosomal RNA [K01986]
* 131308969: 5.8S ribosomal RNA [K01986]
* 131308971: 5.8S ribosomal RNA [K01986]
* 131308972: 5.8S ribosomal RNA [K01986]
* 131308973: 5.8S ribosomal RNA [K01986]
* 131308974: 5.8S ribosomal RNA [K01986]
* 131308975: 5.8S ribosomal RNA [K01986]
* 131308977: 5.8S ribosomal RNA [K01986]
* 131308978: 5.8S ribosomal RNA [K01986]
* 131308979: 5.8S ribosomal RNA [K01986]
* 131308980: 5.8S ribosomal RNA [K01986]
* 131308985: 5.8S ribosomal RNA [K01986]
* 131308997: 5.8S ribosomal RNA [K01986]
* 131309010: 5.8S ribosomal RNA [K01986]
* 131309022: 5.8S ribosomal RNA [K01986]
* 131309034: 5.8S ribosomal RNA [K01986]
* 131309046: 5.8S ribosomal RNA [K01986]
* 131309058: 5.8S ribosomal RNA [K01986]
* 131309070: 5.8S ribosomal RNA [K01986]
* 131309082: 5.8S ribosomal RNA [K01986]
* 131309094: 5.8S ribosomal RNA [K01986]
* 131309106: 5.8S ribosomal RNA [K01986]
* 131309118: 5.8S ribosomal RNA [K01986]
* 131309131: 5.8S ribosomal RNA [K01986]
* 131309143: 5.8S ribosomal RNA [K01986]
* 131309155: 5.8S ribosomal RNA [K01986]
* 131309167: 5.8S ribosomal RNA [K01986]
* 131309179: 5.8S ribosomal RNA [K01986]
* 131309188: 5.8S ribosomal RNA [K01986]
* 131309189: 5.8S ribosomal RNA [K01986]
* 131309190: 5.8S ribosomal RNA [K01986]
* 131309191: 5.8S ribosomal RNA [K01986]
* 131309198: 5.8S ribosomal RNA [K01986]
* 131309210: 5.8S ribosomal RNA [K01986]
* 131309222: 5.8S ribosomal RNA [K01986]
* 131309234: 5.8S ribosomal RNA [K01986]
* 131309246: 5.8S ribosomal RNA [K01986]
* 131309258: 5.8S ribosomal RNA [K01986]
* 131309270: 5.8S ribosomal RNA [K01986]
* 131309282: 5.8S ribosomal RNA [K01986]
* 131309289: 5.8S ribosomal RNA [K01986]
* 131309290: 5.8S ribosomal RNA [K01986]
* 131309291: 5.8S ribosomal RNA [K01986]
* 131309292: 5.8S ribosomal RNA [K01986]
* 131309293: 5.8S ribosomal RNA [K01986]
* 131309294: 5.8S ribosomal RNA [K01986]
* 131309296: 5.8S ribosomal RNA [K01986]
* 131309297: 5.8S ribosomal RNA [K01986]
* 131309298: 5.8S ribosomal RNA [K01986]
* 131309299: 5.8S ribosomal RNA [K01986]
* 131309300: 5.8S ribosomal RNA [K01986]
* 131309302: 5.8S ribosomal RNA [K01986]
* 131316702: small ribosomal subunit protein uS2-like [K02998]
* 131316705: small ribosomal subunit protein uS2-like [K02998]
* 131319551: small ribosomal subunit protein uS5w-like isoform X1 [K02981]
* 131322714: small ribosomal subunit protein uS5w-like [K02981]
* 131320038: small ribosomal subunit protein uS3x [K02985]
* 131325353: small ribosomal subunit protein uS3x-like [K02985]
* 131316747: small ribosomal subunit protein eS1-like [K02984]
* 131324263: small ribosomal subunit protein eS1 [K02984]
* 131326080: small ribosomal subunit protein eS4 [K02987]
* 131318822: small ribosomal subunit protein uS7-like isoform X1 [K02989]
* 131324447: small ribosomal subunit protein uS7 [K02989]
* 131301834: small ribosomal subunit protein eS6y-like [K02991]
* 131307858: small ribosomal subunit protein eS6y-like [K02991]
* 131328869: small ribosomal subunit protein eS6 [K02991]
* 131330552: small ribosomal subunit protein eS6y-like [K02991]
* 131298964: small ribosomal subunit protein eS7-like [K02993]
* 131304642: small ribosomal subunit protein eS7 [K02993]
* 131312711: small ribosomal subunit protein eS8 [K02995]
* 131322377: small ribosomal subunit protein eS8-like [K02995]
* 131304117: small ribosomal subunit protein uS4y [K02997]
* 131310161: small ribosomal subunit protein uS4y-like [K02997]
* 131310431: small ribosomal subunit protein uS4y-like [K02997]
* 131333314: small ribosomal subunit protein eS10z-like [K02947]
* 131334589: small ribosomal subunit protein eS10z-like [K02947]
* 131325111: small ribosomal subunit protein uS17-like [K02949]
* 131325823: small ribosomal subunit protein uS17 [K02949]
* 131313644: small ribosomal subunit protein eS12-like [K02951]
* 131335348: small ribosomal subunit protein eS12-like [K02951]
* 131319123: small ribosomal subunit protein uS15-like [K02953]
* 131324782: small ribosomal subunit protein uS15 [K02953]
* 131332469: small ribosomal subunit protein uS15-like [K02953]
* 131310380: small ribosomal subunit protein uS11y isoform X1 [K02955]
* 131310388: small ribosomal subunit protein uS11 isoform X1 [K02955]
* 131324178: small ribosomal subunit protein uS19 isoform X1 [K02958]
* 131299282: small ribosomal subunit protein uS8my-like [K02957]
* 131301727: small ribosomal subunit protein uS8z/uS8w [K02957]
* 131321423: small ribosomal subunit protein uS8z/uS8w-like [K02957]
* 131322866: small ribosomal subunit protein uS8my-like [K02957]
* 131307578: small ribosomal subunit protein uS9-like [K02960]
* 131321638: small ribosomal subunit protein uS9 [K02960]
* 131318791: small ribosomal subunit protein eS17-like [K02962]
* 131313495: small ribosomal subunit protein uS13z/uS13y/uS13x [K02964]
* 131332623: small ribosomal subunit protein uS13z/uS13y/uS13x-like [K02964]
* 131299198: small ribosomal subunit protein eS19x-like [K02966]
* 131302773: uncharacterized protein LOC131302773 [K02966]
* 131310718: small ribosomal subunit protein eS19x [K02966]
* 131300058: small ribosomal subunit protein uS10y-like [K02969]
* 131319209: small ribosomal subunit protein uS10y [K02969]
* 131304099: small ribosomal subunit protein eS21y [K02971]
* 131315096: small ribosomal subunit protein eS21z-like [K02971]
* 131322660: small ribosomal subunit protein eS21y [K02971]
* 131324496: small ribosomal subunit protein eS21-like [K02971]
* 131327137: small ribosomal subunit protein eS21-like [K02971]
* 131317922: small ribosomal subunit protein uS12 [K02973]
* 131321993: small ribosomal subunit protein uS12-like [K02973]
* 131326525: small ribosomal subunit protein uS12 [K02973]
* 131313493: small ribosomal subunit protein eS24z-like [K02974]
* 131325257: small ribosomal subunit protein eS24z [K02974]
* 131307943: small ribosomal subunit protein eS25 [K02975]
* 131325196: small ribosomal subunit protein eS25 [K02975]
* 131298303: small ribosomal subunit protein eS26x-like [K02976]
* 131314220: uncharacterized protein LOC131314220 [K02976]
* 131298427: small ribosomal subunit protein eS27y-like [K02978]
* 131309752: small ribosomal subunit protein eS27y [K02978]
* 131318582: small ribosomal subunit protein eS27y-like [K02978]
* 131312147: ubiquitin-ribosomal protein eS31 fusion protein-like [K02977]
* 131323493: ubiquitin-ribosomal protein eS31 fusion protein [K02977]
* 131318823: small ribosomal subunit protein eS28z/eS28y-like [K02979]
* 131324448: small ribosomal subunit protein eS28z/eS28y [K02979]
* 131320023: small ribosomal subunit protein uS14z/uS14y/uS14x-like [K02980]
* 131325300: small ribosomal subunit protein uS14z/uS14y/uS14x [K02980]
* 131327967: small ribosomal subunit protein uS14z/uS14y/uS14x [K02980]
* 131302905: uncharacterized protein LOC131302905 [K02983]
* 131313340: uncharacterized protein LOC131313340 [K02983]
* 131320099: small ribosomal subunit protein eS30z/eS30y/eS30x [K02983]
* 131323905: uncharacterized protein LOC131323905 [K02983]
* 131325914: small ribosomal subunit protein eS30z/eS30y/eS30x [K02983]
* 131326630: uncharacterized protein LOC131326630 [K02983]
* 131330026: uncharacterized protein LOC131330026 [K02983]
* 131333565: small ribosomal subunit protein RACK1 [K14753]
* 131334126: small ribosomal subunit protein RACK1-like [K14753]
* 131336011: small ribosomal subunit protein RACK1-like [K14753]
* 131306548: protein PIGMENT DEFECTIVE 338, chloroplastic [K02945]
* 131324369: small ribosomal subunit protein bS1c [K02945]
* 131318765: LOW QUALITY PROTEIN: small ribosomal subunit protein uS4m-like [K02986]
* 131316126: small ribosomal subunit protein uS5c [K02988]
* 131320152: uncharacterized protein LOC131320152 [K02988]
* 131317943: small ribosomal subunit protein bS6c alpha [K02990]
* 131318519: uncharacterized protein LOC131318519 [K02990]
* 131326732: small ribosomal subunit protein uS7m [K02992]
* 131319638: small ribosomal subunit protein uS9m-like [K02996]
* 131332502: small ribosomal subunit protein uS9c [K02996]
* 131329597: uncharacterized protein LOC131329597 [K02946]
* 131329654: uncharacterized protein LOC131329654 [K02946]
* 131306668: small ribosomal subunit protein uS11m-like [K02948]
* 131322786: small ribosomal subunit protein uS12m [K02950]
* 131307881: small ribosomal subunit protein uS13c-like [K02952]
* 131322726: small ribosomal subunit protein uS13c-like [K02952]
* 131322727: small ribosomal subunit protein uS13c-like isoform X1 [K02952]
* 131307483: small ribosomal subunit protein uS14m [K02954]
* 131319457: small ribosomal subunit protein bS16m/bS16c-like [K02959]
* 131320060: small ribosomal subunit protein bS16m/bS16c-like [K02959]
* 131334679: uncharacterized protein LOC131334679 [K02961]
* 131336038: small ribosomal subunit protein uS17c [K02961]
* 131308336: uncharacterized protein LOC131308336 [K02965]
* 131323361: small ribosomal subunit protein bS20c [K02968]
* 131311480: uncharacterized protein LOC131311480 [K02970]
* 131301203: uncharacterized protein LOC131301203 [K17402]
* 131308242: uncharacterized protein LOC131308242 isoform X1 [K17408]
* 131311812: uncharacterized protein LOC131311812 isoform X1 [K17411]
* 131302680: uncharacterized protein LOC131302680 [K17413]
* 131302898: uncharacterized protein LOC131302898 [K17413]
* 131303523: uncharacterized protein LOC131303523 [K17413]
* 131310937: protein GAMETE CELL DEFECTIVE 1, mitochondrial [K27351]
* 131334286: small ribosomal subunit protein cS22 [K28431]
* 131301427: uncharacterized protein LOC131301427 [K19032]
* 131304625: small ribosomal subunit protein cS23-like [K19032]
* 131309585: uncharacterized protein LOC131309585 [K19033]
* 131320531: small ribosomal subunit protein bTHXc [K19033]
* 131325146: small ribosomal subunit protein bTHXm [K19033]
* 131306501: large ribosomal subunit protein uL3 [K02925]
* 131326264: large ribosomal subunit protein uL3y-like [K02925]
* 131326656: large ribosomal subunit protein uL4-like [K02930]
* 131316889: large ribosomal subunit protein uL18-like [K02932]
* 131319408: large ribosomal subunit protein uL18-like [K02932]
* 131300285: large ribosomal subunit protein eL6-like [K02934]
* 131314392: large ribosomal subunit protein eL6-like [K02934]
* 131297981: large ribosomal subunit protein uL30w-like [K02937]
* 131306741: large ribosomal subunit protein uL30w [K02937]
* 131312092: large ribosomal subunit protein uL30z-like [K02937]
* 131335424: large ribosomal subunit protein uL30y-like [K02937]
* 131299008: large ribosomal subunit protein eL8y [K02936]
* 131304103: large ribosomal subunit protein eL8y-like [K02936]
* 131323094: large ribosomal subunit protein uL2z-like [K02938]
* 131330612: large ribosomal subunit protein uL2z [K02938]
* 131300901: large ribosomal subunit protein uL6 [K02940]
* 131319899: large ribosomal subunit protein uL6z/uL6y-like isoform X1 [K02940]
* 131314412: large ribosomal subunit protein uL16 [K02866]
* 131319144: large ribosomal subunit protein uL16-like [K02866]
* 131303391: large ribosomal subunit protein uL1-like [K02865]
* 131312637: large ribosomal subunit protein uL1-like [K02865]
* 131316487: large ribosomal subunit protein uL1-like [K02865]
* 131318901: large ribosomal subunit protein uL1 [K02865]
* 131328452: large ribosomal subunit protein uL1-like [K02865]
* 131315829: large ribosomal subunit protein uL5z-like [K02868]
* 131321758: large ribosomal subunit protein uL5-like [K02868]
* 131330087: large ribosomal subunit protein uL5z [K02868]
* 131314422: large ribosomal subunit protein uL11-like [K02870]
* 131327285: large ribosomal subunit protein uL11 [K02870]
* 131313456: large ribosomal subunit protein eL13z [K02873]
* 131319923: large ribosomal subunit protein eL13z-like [K02873]
* 131313647: large ribosomal subunit protein uL13w [K02872]
* 131318073: large ribosomal subunit protein uL13x-like isoform X1 [K02872]
* 131312134: large ribosomal subunit protein eL14z-like [K02875]
* 131313083: large ribosomal subunit protein eL14z [K02875]
* 131321084: large ribosomal subunit protein eL14z-like [K02875]
* 131322333: large ribosomal subunit protein eL14z-like [K02875]
* 131321408: large ribosomal subunit protein eL15z isoform X1 [K02877]
* 131310943: large ribosomal subunit protein uL22y [K02880]
* 131311283: large ribosomal subunit protein uL22y-like [K02880]
* 131335152: large ribosomal subunit protein uL22y-like [K02880]
* 131305441: large ribosomal subunit protein eL18y-like [K02883]
* 131315056: large ribosomal subunit protein eL18y [K02883]
* 131312422: large ribosomal subunit protein eL20-like [K02882]
* 131315808: large ribosomal subunit protein eL20 [K02882]
* 131322804: large ribosomal subunit protein eL20z-like isoform X1 [K02882]
* 131305334: large ribosomal subunit protein eL19x-like [K02885]
* 131315051: large ribosomal subunit protein eL19x [K02885]
* 131311966: large ribosomal subunit protein eL21z/eL21y-like [K02889]
* 131324877: large ribosomal subunit protein eL21z/eL21y [K02889]
* 131324527: large ribosomal subunit protein eL22z-like [K02891]
* 131333724: large ribosomal subunit protein eL22z [K02891]
* 131313205: large ribosomal subunit protein uL14 [K02894]
* 131316698: large ribosomal subunit protein uL14 [K02894]
* 131321001: large ribosomal subunit protein uL14 isoform X1 [K02894]
* 131322281: large ribosomal subunit protein uL14 [K02894]
* 131326295: large ribosomal subunit protein uL14x/uL14z/uL14y-like [K02894]
* 131300622: large ribosomal subunit protein uL23 [K02893]
* 131321998: large ribosomal subunit protein uL23-like [K02893]
* 131300223: large ribosomal subunit protein eL24 [K02896]
* 131318419: large ribosomal subunit protein eL24 [K02896]
* 131319332: large ribosomal subunit protein eL24-like [K02896]
* 131331432: probable ribosome biogenesis protein RLP24 [K02896]
* 131303530: large ribosomal subunit protein uL24z [K02898]
* 131336043: large ribosomal subunit protein uL24z-like [K02898]
* 131321858: large ribosomal subunit protein eL27-like [K02901]
* 131329775: large ribosomal subunit protein eL27x [K02901]
* 131330557: large ribosomal subunit protein eL27x-like [K02901]
* 131310947: large ribosomal subunit protein uL15x-like [K02900]
* 131335891: large ribosomal subunit protein uL15x [K02900]
* 131299277: large ribosomal subunit protein eL28y-like [K02903]
* 131309896: large ribosomal subunit protein eL28y-like [K02903]
* 131315932: large ribosomal subunit protein eL29z-like [K02905]
* 131324605: large ribosomal subunit protein eL29z-like [K02905]
* 131302753: large ribosomal subunit protein eL30-like [K02908]
* 131329834: large ribosomal subunit protein eL30y-like [K02908]
* 131332322: large ribosomal subunit protein eL30 isoform X1 [K02908]
* 131320096: large ribosomal subunit protein eL31-like [K02910]
* 131325906: large ribosomal subunit protein eL31 [K02910]
* 131312391: large ribosomal subunit protein eL32z-like [K02912]
* 131312717: large ribosomal subunit protein eL32z [K02912]
* 131319718: large ribosomal subunit protein eL32z-like [K02912]
* 131304651: large ribosomal subunit protein eL34-like [K02915]
* 131310447: large ribosomal subunit protein eL34-like [K02915]
* 131311705: large ribosomal subunit protein eL34 [K02915]
* 131326958: large ribosomal subunit protein eL34 isoform X1 [K02915]
* 131335085: large ribosomal subunit protein eL34-like [K02915]
* 131300531: large ribosomal subunit protein uL29-like [K02918]
* 131314800: large ribosomal subunit protein uL29-like [K02918]
* 131318772: large ribosomal subunit protein uL29 [K02918]
* 131300198: large ribosomal subunit protein eL33y-like [K02917]
* 131300199: large ribosomal subunit protein eL33y [K02917]
* 131301249: large ribosomal subunit protein eL33y-like [K02917]
* 131301250: large ribosomal subunit protein eL33y [K02917]
* 131300238: large ribosomal subunit protein eL36y-like [K02920]
* 131319621: large ribosomal subunit protein eL36y-like [K02920]
* 131333239: large ribosomal subunit protein eL36y-like isoform X1 [K02920]
* 131309842: large ribosomal subunit protein eL37x-like [K02922]
* 131336042: large ribosomal subunit protein eL37x [K02922]
* 131332109: large ribosomal subunit protein eL43 isoform X1 [K02921]
* 131332260: large ribosomal subunit protein eL43 isoform X1 [K02921]
* 131302018: large ribosomal subunit protein eL38z/eL38y [K02923]
* 131316853: large ribosomal subunit protein eL38z/eL38y [K02923]
* 131297987: large ribosomal subunit protein eL39x [K02924]
* 131317766: large ribosomal subunit protein eL39x [K02924]
* 131307448: ubiquitin-ribosomal protein eL40 fusion protein [K02927]
* 131318870: ubiquitin isoform X1 [K02927]
* 131334846: ubiquitin isoform X1 [K02927]
* 131315870: large ribosomal subunit protein eL42 [K02929]
* 131325223: large ribosomal subunit protein eL42-like [K02929]
* 131300170: large ribosomal subunit protein uL10-like [K02941]
* 131317109: large ribosomal subunit protein uL10-like [K02941]
* 131320525: large ribosomal subunit protein uL10 [K02941]
* 131300483: large ribosomal subunit protein P1-like [K02942]
* 131316130: large ribosomal subunit protein P1-like [K02942]
* 131319870: large ribosomal subunit protein P1-like [K02942]
* 131322314: large ribosomal subunit protein P2y-like isoform X1 [K02943]
* 131331100: large ribosomal subunit protein P2z-like [K02943]
* 131308321: large ribosomal subunit protein P3-like [K28397]
* 131317684: large ribosomal subunit protein uL1c [K02863]
* 131322730: large ribosomal subunit protein uL3m [K02906]
* 131334231: large ribosomal subunit protein uL3c [K02906]
* 131317091: large ribosomal subunit protein uL4c [K02926]
* 131321753: uncharacterized protein LOC131321753 isoform X1 [K02926]
* 131334580: large ribosomal subunit protein uL5c [K02931]
* 131297892: large ribosomal subunit protein uL6m-like isoform X1 [K02933]
* 131330691: large ribosomal subunit protein uL6c [K02933]
* 131332528: large ribosomal subunit protein uL6m isoform X1 [K02933]
* 131319823: uncharacterized protein LOC131319823 [K02939]
* 131334348: large ribosomal subunit protein bL9c [K02939]
* 131320453: large ribosomal subunit protein uL10c [K02864]
* 131332958: large ribosomal subunit protein uL10c-like [K02864]
* 131299063: uncharacterized protein LOC131299063 [K02867]
* 131316418: uncharacterized protein LOC131316418 [K02867]
* 131336279: uncharacterized protein LOC131336279 [K02867]
* 131298347: uncharacterized protein LOC131298347 [K02935]
* 131304023: uncharacterized protein LOC131304023 isoform X1 [K02935]
* 131304832: large ribosomal subunit protein bL12c [K02935]
* 131320386: uncharacterized protein LOC131320386 [K02935]
* 131329829: uncharacterized protein LOC131329829 [K02935]
* 131335850: uncharacterized protein LOC131335850 isoform X1 [K02935]
* 131331484: large ribosomal subunit protein uL13c [K02871]
* 131336124: uncharacterized protein LOC131336124 isoform X1 [K02871]
* 131326524: large ribosomal subunit protein uL14mz isoform X1 [K02874]
* 131301734: large ribosomal subunit protein uL15c [K02876]
* 131303436: uncharacterized protein LOC131303436 [K02876]
* 131306611: LOW QUALITY PROTEIN: uncharacterized protein LOC131306611 [K02876]
* 131325879: large ribosomal subunit protein uL16m [K02878]
* 131303799: uncharacterized protein LOC131303799 [K02879]
* 131313791: large ribosomal subunit protein bL17c [K02879]
* 131301446: large ribosomal subunit protein uL18c [K02881]
* 131310340: uncharacterized protein LOC131310340 [K02881]
* 131318769: uncharacterized protein LOC131318769 [K02881]
* 131310672: large ribosomal subunit protein bL19cy-like [K02884]
* 131332094: large ribosomal subunit protein bL19cz-like [K02884]
* 131312933: uncharacterized protein LOC131312933 [K02887]
* 131327414: uncharacterized protein LOC131327414 [K02887]
* 131307435: large ribosomal subunit protein bL21c [K02888]
* 131316574: large ribosomal subunit protein bL21m [K02888]
* 131318558: large ribosomal subunit protein uL22c-like [K02890]
* 131298209: glycine-rich RNA-binding protein 7-like [K02892]
* 131302476: uncharacterized protein LOC131302476 [K02892]
* 131313504: uncharacterized protein LOC131313504 [K02895]
* 131321599: large ribosomal subunit protein uL24c [K02895]
* 131304091: uncharacterized protein LOC131304091 isoform X1 [K02897]
* 131334023: uncharacterized protein LOC131334023 [K02897]
* 131307928: uncharacterized protein LOC131307928 isoform X1 [K02899]
* 131333664: uncharacterized protein LOC131333664 [K02899]
* 131335677: large ribosomal subunit protein bL27c [K02899]
* 131323173: LOW QUALITY PROTEIN: large ribosomal subunit protein bL28c [K02902]
* 131324777: uncharacterized protein LOC131324777 [K02902]
* 131302483: large ribosomal subunit protein uL29c [K02904]
* 131323020: uncharacterized protein LOC131323020 [K02907]
* 131330722: uncharacterized protein LOC131330722 [K02907]
* 131334367: large ribosomal subunit protein bL31c [K02909]
* 131327986: uncharacterized protein LOC131327986 [K02911]
* 131322767: uncharacterized protein LOC131322767 [K02913]
* 131312327: large ribosomal subunit protein bL34c [K02914]
* 131329770: uncharacterized protein LOC131329770 isoform X1 [K02914]
* 131335758: uncharacterized protein LOC131335758 [K02914]
* 131320352: large ribosomal subunit protein bL35c [K02916]
* 131316068: uncharacterized protein LOC131316068 [K02919]
* 131321359: uncharacterized protein LOC131321359 [K02919]
* 131298245: uncharacterized protein LOC131298245 [K17422]
* 131316877: large ribosomal subunit protein mL43-like isoform X1 [K17424]
* 131318996: large ribosomal subunit protein mL43-like [K17424]
* 131334644: uncharacterized protein LOC131334644 isoform X1 [K17426]
* 131300613: uncharacterized protein LOC131300613 [K17427]
* 131334629: uncharacterized protein LOC131334629 [K17427]
* 131298479: large ribosomal subunit protein uL29m-like isoform X1 [K17428]
* 131311645: uncharacterized protein LOC131311645 [K17428]
* 131334448: uncharacterized protein LOC131334448 isoform X1 [K17434]
* 131304280: uncharacterized protein LOC131304280 isoform X1 [K17435]
* 131331899: uncharacterized protein LOC131331899 isoform X1 [K15033; EC 3.1.1.29]
* 131322754: large ribosomal subunit protein cL37 [K19034]
* 131332005: large ribosomal subunit protein cL38 [K19035]

The pathway described above: Ribosome - Rhododendron vialii
KEGG pathway rvl03010
